L-proline degradation into L-glutamate in Bordetella genomosp. 2

Class: Amino-acid degradation. Proteins placed by automatic annotation (unreviewed entries).

Sub-pathway: L-glutamate from L-proline
Step 2 of 2: L-glutamate gamma-semialdehyde dehydrogenase (EC 1.2.1.88); proline dehydrogenase (EC 1.5.5.2). Genes: putA (CAL24_12835, A0A261VPM5)
  L-glutamate 5-semialdehyde + NAD(+) + H2O = L-glutamate + NADH + 2 H(+) [RHEA:30235]
  L-proline + a quinone = (S)-1-pyrroline-5-carboxylate + a quinol + H(+) [RHEA:23784]
